5-phospho-alpha-D-ribose 1-diphosphate biosynthesis in Frieseomelitta varia

Class: Metabolic intermediate biosynthesis. Proteins placed by automatic annotation (unreviewed entries).

Sub-pathway: 5-phospho-alpha-D-ribose 1-diphosphate from D-ribose 5-phosphate (route I)
Step 1 of 1: ribose-phosphate diphosphokinase (EC 2.7.6.1). Genes: E2986_00891 (A0A833R7H8)
  D-ribose 5-phosphate + ATP = 5-phospho-alpha-D-ribose 1-diphosphate + AMP + H(+) [RHEA:15609]
